AGORA2 Schlesneria paludicola DSM 18645: Others
Organism: Schlesneria paludicola DSM 18645
3 reactions and 3 genes.

1. NG,NG-Dimethyl-L-arginine dimethylamidohydrolase, EC 3.5.3.18
   NG,NG-Dimethyl-L-arginine + Water <-> L-citrulline + Dimethylamine  (cytosol)
   Genes: g.24393.CDS.3950
   MetaNetX MNXR7023

2. NADPH protein-disulfide oxidoreductase
   Nicotinamide adenine dinucleotide phosphate + Protein dithiol <-> proton + Nicotinamide adenine dinucleotide phosphate - reduced + Protein disulfide  (cytosol)
   Genes: g.24393.CDS.1395
   MetaNetX MNXR7442

3. Peptide-methionine thioredoxin-disulfide S-oxidoreductase
   Water + Peptide-L-methionine + Oxidized thioredoxin <-> Peptide-L-methionine (R)-S-oxide + Reduced thioredoxin  (cytosol)
   Genes: g.24393.CDS.1743
   MetaNetX MNXR85179